EMBL GEMs Caldisericum exile AZM16c01: Transport, extracellular
Organism: Caldisericum exile AZM16c01
31 reactions and 7 genes.
The model file names no subsystems; reactions are grouped by the subsystem or pathway that their identifiers have in BiGG, VMH, KEGG or MetaCyc, so a group may be only a fragment of its pathway.

1. Acetoacetate transport via proton symport (ACACt2)
   Acetoacetate [extracellular space] + H+ [extracellular space] <-> Acetoacetate [cytosol] + H+ [cytosol]

2. Acetaldehyde reversible transport (ACALDt)
   Acetaldehyde [extracellular space] <-> Acetaldehyde [cytosol]
   Genes: none (spontaneous)

3. Acetate reversible transport via proton symport (ACt2r)
   Acetate [extracellular space] + H+ [extracellular space] <-> Acetate [cytosol] + H+ [cytosol]

4. Adenine transport in via proton symport (ADEt2)
   Adenine [extracellular space] + H+ [extracellular space] -> Adenine [cytosol] + H+ [cytosol]
   Genes: WP_014453250.1

5. Alpha ketoglutaratemalate transporter (AKGMAL)
   2-Oxoglutarate [cytosol] + L-Malate [extracellular space] <-> L-Malate [cytosol] + 2-Oxoglutarate [extracellular space]

6. Butyrate transport via proton symport, reversible (BUTt2r)
   Butyrate (n-C4:0) [extracellular space] + H+ [extracellular space] <-> Butyrate (n-C4:0) [cytosol] + H+ [cytosol]

7. Benzoate transport (diffusion) (BZt)
   Benzoate [extracellular space] <-> Benzoate [cytosol]
   Genes: none (spontaneous)

8. Lysine/Cadaverine antiporter (CADVt)
   1,5-Diaminopentane [cytosol] + H+ [extracellular space] + L-Lysine [extracellular space] -> H+ [cytosol] + L-Lysine [cytosol] + 1,5-Diaminopentane [extracellular space]

9. CO2 transporter via diffusion (CO2t)
   CO2 [extracellular space] <-> CO2 [cytosol]
   Genes: none (spontaneous)

10. M-diaminopimelic acid ABC transport (DAPabc)
   ATP [cytosol] + H2O [cytosol] + Meso-2,6-Diaminoheptanedioate [extracellular space] -> Meso-2,6-Diaminoheptanedioate [cytosol] + ADP [cytosol] + H+ [cytosol] + Phosphate [cytosol]

11. D lactate transport via proton symport (D_LACt2)
   H+ [extracellular space] + D-Lactate [extracellular space] <-> H+ [cytosol] + D-Lactate [cytosol]

12. Deoxyribose transport via ABC system (DRIBabc)
   ATP [cytosol] + H2O [cytosol] + Deoxyribose [extracellular space] -> ADP [cytosol] + H+ [cytosol] + Phosphate [cytosol] + Deoxyribose [cytosol]

13. Ethanolamine transport via diffusion  extracellular (ETHAt)
   Ethanolamine [extracellular space] <-> Ethanolamine [cytosol]

14. Glyceraldehyde facilitated diffusion (GLYALDt)
   D-Glyceraldehyde [extracellular space] <-> D-Glyceraldehyde [cytosol]

15. Glycolate transport via proton symport, reversible (GLYCLTt2r)
   Glycolate [extracellular space] + H+ [extracellular space] <-> Glycolate [cytosol] + H+ [cytosol]

16. Guanine reversible transport via proton symport (GUAt2r)
   Guanine [extracellular space] + H+ [extracellular space] -> Guanine [cytosol] + H+ [cytosol]
   Genes: WP_014453250.1

17. H2O transport via diffusion (H2Ot)
   H2O [extracellular space] <-> H2O [cytosol]
   Genes: none (spontaneous)

18. H2St
   Hydrogen sulfide [extracellular space] <-> Hydrogen sulfide [cytosol]
   Genes: none (spontaneous)

19. L-idonate transport via proton symport, reversible (IDONt2r), EC 3.6.3
   H+ [extracellular space] + L-Idonate [extracellular space] <-> H+ [cytosol] + L-Idonate [cytosol]
   Genes: WP_014453603.1

20. Potassium reversible transport  via proton symport (Kt2r)
   H+ [extracellular space] + Potassium [extracellular space] -> H+ [cytosol] + Potassium [cytosol]
   Genes: WP_014452914.1

21. L methionine reversible transport via proton symport (METt2r)
   H+ [extracellular space] + L-Methionine [extracellular space] <-> H+ [cytosol] + L-Methionine [cytosol]

22. Sodium proton antiporter  HNA is 11 (NAt3_1)
   Sodium [cytosol] + H+ [extracellular space] -> H+ [cytosol] + Sodium [extracellular space]
   Genes: WP_014452937.1 or WP_014452940.1

23. Ammonia reversible transport (NH4t)
   Ammonium [extracellular space] <-> Ammonium [cytosol]
   Genes: none (spontaneous)

24. O2 transport  diffusion (O2t)
   O2 [extracellular space] <-> O2 [cytosol]
   Genes: none (spontaneous)

25. Ornithine transport via diffusion (ORNt)
   Ornithine [extracellular space] <-> Ornithine [cytosol]

26. Phosphate reversible transport via symport (PIt2r)
   H+ [extracellular space] + Phosphate [extracellular space] <-> H+ [cytosol] + Phosphate [cytosol]
   Genes: WP_014453542.1 or WP_014453795.1

27. Pantothenate reversible transport via proton symport (PNTOt2)
   H+ [extracellular space] + (R)-Pantothenate [extracellular space] <-> H+ [cytosol] + (R)-Pantothenate [cytosol]

28. Spermidine transport out via proton antiport (SPMDt3)
   Spermidine [cytosol] + H+ [extracellular space] -> H+ [cytosol] + Spermidine [extracellular space]

29. Thiamine transport in via proton symport (THMt2)
   H+ [extracellular space] + Thiamin [extracellular space] -> H+ [cytosol] + Thiamin [cytosol]

30. Urea transport via facilitate diffusion (UREAt)
   Urea [extracellular space] <-> Urea [cytosol]

31. Xanthine reversible transport (XANt)
   Xanthine [extracellular space] <-> Xanthine [cytosol]
   Genes: WP_014453250.1

Genes: WP_014453250.1, WP_014453603.1, WP_014452914.1, WP_014452937.1, WP_014452940.1, WP_014453542.1, WP_014453795.1